Lipid IV(A) biosynthesis in Minwuia thermotolerans

Class: Glycolipid biosynthesis. Proteins placed by automatic annotation (unreviewed entries).

Sub-pathway: lipid IV(A) from (3R)-3-hydroxytetradecanoyl-[acyl-carrier-protein] and UDP-N-acetyl-alpha-D-glucosamine
Step 1 of 6: acyl-[acyl-carrier-protein]--UDP-N-acetylglucosamine O-acyltransferase (EC 2.3.1.129). Genes: lpxA (CVT23_10930, A0A2M9G1H4)
  a (3R)-hydroxyacyl-[ACP] + UDP-N-acetyl-alpha-D-glucosamine = a UDP-3-O-[(3R)-3-hydroxyacyl]-N-acetyl-alpha-D-glucosamine + holo-[ACP] [RHEA:67812]
Step 2 of 6: UDP-3-O-acyl-N-acetylglucosamine deacetylase (EC 3.5.1.108). Genes: lpxC (CVT23_08315, A0A2M9G241)
  a UDP-3-O-[(3R)-3-hydroxyacyl]-N-acetyl-alpha-D-glucosamine + H2O = a UDP-3-O-[(3R)-3-hydroxyacyl]-alpha-D-glucosamine + acetate [RHEA:67816]
Step 6 of 6: tetraacyldisaccharide 4'-kinase (EC 2.7.1.130). Genes: lpxK (CVT23_17170, A0A2M9FY93)
  a lipid A disaccharide + ATP = a lipid IVA + ADP + H(+) [RHEA:67840]
